Carbohydrate-active enzymes of one genome, by CAZy family (locus or protein name [GenBank protein]).
GlycosylTransferases (GT) in 2 proteins

GT28
  GOY07_00920 [QKX02793.1]
GT119
  GOY07_02370 (RodA) [QKX03037.1]

The entry described above is Wolbachia endosymbiont of Litomosoides sigmodontis wLsig.